Organism: Peterkaempfera bronchialis. Proteins placed by automatic annotation (unreviewed entries).

Member: UDP-N-acetylglucosamine diphosphorylase (EC 2.7.7.23); glucosamine-1-phosphate N-acetyltransferase (EC 2.3.1.157). Genes: glmU (C7M71_018780, A0A345SZJ8)
  N-acetyl-alpha-D-glucosamine 1-phosphate + UTP + H(+) = UDP-N-acetyl-alpha-D-glucosamine + diphosphate [RHEA:13509]
  alpha-D-glucosamine 1-phosphate + acetyl-CoA = N-acetyl-alpha-D-glucosamine 1-phosphate + CoA + H(+) [RHEA:13725]

Pathway: LPS lipid A biosynthesis (bacterial outer membrane biogenesis) in Peterkaempfera bronchialis.
